A KEGG organism pathway
Organism: Polyergus mexicanus (Eukaryotes > Animals > Insects > Hymenoptera)
The steps and any description are KEGG's general ones. This genome's genes are matched to them by orthology.

Interactions and regulation (reference wiring, genes placed by orthology)
Vn activates Egfr.
Egfr activates Shc and Dos.
Shc activates Sos.
Sos activates Ras85d.
Ras85d activates Raf.
Raf binds 14-3-3zeta.
Raf phosphorylates Dsor1.
Dsor1 phosphorylates Rl.
Rl inhibits Cic, Gro/138939480 [GRO]/138939632 [GRO] and Aop by phosphorylation.
Rl phosphorylates Pnt.
Pnt induces expression of 138943110 [PROX1].
Gro/138939480 [GRO]/138939632 [GRO] represses expression of Tll and 138934590 [HKB].
Cic represses expression of Tll and 138934590 [HKB].
Aop represses expression of 138943110 [PROX1] and 138942368 [LZ].
138942368 [LZ] induces expression of 138943110 [PROX1].
138938202 [KEK1] inhibits Egfr.
138938287 [TOR] activates Shc, Dos and 138938741 [PTPN11].
138938741 [PTPN11] activates Drk and Dos.
Drk activates Dos and Sos.
Vap inhibits Ras85d.
Boss inhibits Sev.
Sev activates Drk, Dos and 138938741 [PTPN11].
Sty inhibits Drk.
Sty activates Rasgap1.
Rasgap1 inhibits Ras85d.
Mts dephosphorylates Ksr and Raf.
Ksr binds 14-3-3zeta.
Msk activates Rl.
138939380 [SIAH1] binds 138931802 [TBL1].
138939380 [SIAH1] activates Eff.
Eff inhibits 138937077 [TTK] by ubiquitination.
138937077 [TTK] represses expression of 138942368 [LZ].
Src42a phosphorylates Dok.
Src64b phosphorylates Dok.
Btk29a phosphorylates Dok.
138935374 [RREB1] inhibits the complex of Jra + Kay.
The complex of Jra + Kay induces expression of 138934984 [BMP4], 138933864 [PFN] and 138944759 [DUSP10].
138944759 [DUSP10] inhibits Bsk/138944672 [JNK] by dephosphorylation.
Bsk/138944672 [JNK] phosphorylates Jra.
Bsk/138944672 [JNK] inhibits Aop by phosphorylation.
Aop represses expression of 138934984 [BMP4], 138933864 [PFN] and 138944759 [DUSP10].
Jra binds Kay.
138943165 [RAW] inhibits the complex of Jra + Kay.
Egr activates Wgn.
Wgn activates 138933945 [TRAF6].
138933945 [TRAF6] binds 138933123 [MAP3K7].
138933123 [MAP3K7] phosphorylates 138940437 [MAP2K7] and 138933044 [MAP2K4].
138933044 [MAP2K4] phosphorylates Bsk/138944672 [JNK].
138940437 [MAP2K7] phosphorylates Bsk/138944672 [JNK].
Rac1/Mtl/138936502 [RAC1] activates Msn and 138936627 [MAP3K9].
Msn phosphorylates 138936627 [MAP3K9] and 138933123 [MAP3K7].
Msn binds 138933945 [TRAF6].
138936627 [MAP3K9] phosphorylates 138940437 [MAP2K7].
138935329 [PPM1B] inhibits 138936627 [MAP3K9] and 138933123 [MAP3K7] by dephosphorylation.
Cka binds Bsk/138944672 [JNK], 138940437 [MAP2K7], Jra and Kay.
Cyld activates 138933945 [TRAF6].
Tab2 binds 138933945 [TRAF6] and 138933123 [MAP3K7].
Mekk1 phosphorylates Lic.
Lic phosphorylates 138934780 [P38].
138934780 [P38] phosphorylates Atf-2 and Mef2.
138934780 [P38] indirectly induces expression of Bi.
Atf-2 induces expression of Duox/138935125 [DUOX].
Mef2 induces expression of Sod2.
Ask1 phosphorylates Lic.
138933123 [MAP3K7] phosphorylates Lic.
138936627 [MAP3K9] phosphorylates Lic.
138934984 [BMP4] activates Tkv.
Tkv acts indirectly on 138934780 [P38].

Genes
Tsl (138938212): (RefSeq) torso-like protein [K12377]
138940112: uncharacterized protein [K20227]
Fs(1)n (138942598): (RefSeq) uncharacterized protein Fs(1)n [K20228]
138938287: tyrosine-protein kinase receptor torso-like isoform X1 [K12378; EC 2.7.10.1]
Aos (138935085): (RefSeq) protein giant-lens [K02104]
Vn (138944203): (RefSeq) protein vein isoform X1 [K16690]
Egfr (138941458): (RefSeq) epidermal growth factor receptor isoform X1 [K04361; EC 2.7.10.1]
138938202: immunoglobulin superfamily containing leucine-rich repeat protein [K20230]
Boss (138934577): (RefSeq) protein bride of sevenless isoform X1 [K04623]
Sev (138940017): (RefSeq) proto-oncogene tyrosine-protein kinase ROS isoform X1 [K05088; EC 2.7.10.1]
Shc (138935911): (RefSeq) SHC-transforming protein 1 [K06279]
Drk (138940857): (RefSeq) growth factor receptor-bound protein 2 isoform X1 [K04364]
Dos (138940446): (RefSeq) protein daughter of sevenless [K20231]
138938741: tyrosine-protein phosphatase non-receptor type 11 isoform X1 [K07293; EC 3.1.3.48]
Sos (138933874): (RefSeq) protein son of sevenless isoform X1 [K03099]
Sty (138935326): (RefSeq) uncharacterized protein Sty [K17383]
Ras85d (138935351): (RefSeq) ras-like protein 1 [K07827]
Vap (138935342): (RefSeq) ras GTPase-activating protein 1 [K04352]
Rasgap1 (138933009): (RefSeq) ras GTPase-activating protein 3 isoform X1 [K12380]
Raf (138935566): (RefSeq) raf homolog serine/threonine-protein kinase Raf [K04365; EC 2.7.11.1]
14-3-3zeta (138933202): (RefSeq) 14-3-3 protein zeta isoform X1 [K16197]
Mts (138937223): (RefSeq) serine/threonine-protein phosphatase 2A catalytic subunit alpha isoform [K04382; EC 3.1.3.16]
Ksr (138943123): (RefSeq) kinase suppressor of Ras 2 isoform X1 [K18529; EC 2.7.11.1]
Dsor1 (138933352): (RefSeq) dual specificity mitogen-activated protein kinase kinase dSOR1 [K04368; EC 2.7.12.2]
Rl (138935973): (RefSeq) mitogen-activated protein kinase 1 [K04371; EC 2.7.11.24]
Msk (138933094): (RefSeq) importin-7 [K20223]
Cic (138932484): (RefSeq) protein capicua homolog isoform X1 [K20225]
Tll (138942241): (RefSeq) nuclear receptor subfamily 2 group E member 1 [K08545]
138939480: protein groucho isoform X1 [K04497]
138939632: protein groucho-like isoform X1 [K04497]
Gro (138940986): (RefSeq) protein groucho isoform X1 [K04497]
138934590: uncharacterized protein [K12379]
Pnt (138933242): (RefSeq) protein C-ets-1 [K02678]
Aop (138935850): (RefSeq) ets DNA-binding protein pokkuri [K03211]
138937077: protein tramtrack, alpha isoform-like isoform X1 [K09237]
138939380: retinol dehydrogenase 13 isoform X1 [K04506; EC 2.3.2.27]
138931802: F-box-like/WD repeat-containing protein TBL1XR1 [K04508]
Eff (138944707): (RefSeq) ubiquitin-conjugating enzyme E2-17 kDa isoform X1 [K06689; EC 2.3.2.23]
138942368: protein lozenge [K20214]
138943110: homeobox protein prospero isoform X1 [K20211]
Egr (138931797): (RefSeq) protein eiger isoform X1 [K16678]
Wgn (138936723): (RefSeq) tumor necrosis factor receptor superfamily member wengen [K16679]
Dok (138934835): (RefSeq) docking protein 3 [K20234]
Src42a (138933076): (RefSeq) tyrosine-protein kinase Src42A isoform X1 [K08892; EC 2.7.10.2]
Src64b (138938422): (RefSeq) tyrosine-protein kinase Src64B isoform X1 [K05704; EC 2.7.10.2]
Btk29a (138933548): (RefSeq) tyrosine-protein kinase Btk isoform X1 [K07364; EC 2.7.10.2]
Msn (138943505): (RefSeq) serine/threonine-protein kinase mig-15 isoform X1 [K08840; EC 2.7.11.1]
138936502: ras-like GTP-binding protein RhoL [K04392]
Rac1 (138937177): (RefSeq) ras-related protein Rac1 [K04392]
Mtl (138941463): (RefSeq) ras-related C3 botulinum toxin substrate 1 isoform X1 [K04392]
138933945: TNF receptor-associated factor 6-like isoform X1 [K03175; EC 2.3.2.27]
Cyld (138942911): (RefSeq) ubiquitin carboxyl-terminal hydrolase CYLD [K08601; EC 3.4.19.12]
Tab2 (138940994): (RefSeq) TGF-beta-activated kinase 1 and MAP3K7-binding protein 3 isoform X1 [K04404]
138936627: mitogen-activated protein kinase kinase kinase 11 isoform X1 [K04417; EC 2.7.11.25]
138933123: mitogen-activated protein kinase kinase kinase 7 [K04427; EC 2.7.11.25]
138935329: protein phosphatase 1B isoform X1 [K04461; EC 3.1.3.16]
138940437: dual specificity mitogen-activated protein kinase kinase hemipterous isoform X1 [K04431; EC 2.7.12.2]
138933044: dual specificity mitogen-activated protein kinase kinase 4 [K04430; EC 2.7.12.2]
138944672: stress-activated protein kinase JNK-like [K04440; EC 2.7.11.24]
Bsk (138944676): (RefSeq) stress-activated protein kinase JNK isoform X1 [K04440; EC 2.7.11.24]
Cka (138938447): (RefSeq) striatin-3 [K17608]
Jra (138931937): (RefSeq) transcription factor Jun [K04448]
Kay (138937884): (RefSeq) transcription factor kayak isoform X1 [K09031]
138935374: ras-responsive element-binding protein 1 isoform X1 [K20210]
138943165: uncharacterized protein isoform X1 [K20235]
138934984: protein decapentaplegic [K04662]
138933864: profilin [K05759]
138944759: uncharacterized protein isoform X1 [K20216; EC 3.1.3.16, 3.1.3.48]
Tkv (138941384): (RefSeq) bone morphogenetic protein receptor type-1B [K13578; EC 2.7.11.30]
Mekk1 (138940256): (RefSeq) mitogen-activated protein kinase kinase kinase 4 isoform X1 [K04428; EC 2.7.11.25]
Ask1 (138940387): (RefSeq) mitogen-activated protein kinase kinase kinase 15 isoform X1 [K04426; EC 2.7.11.25]
Lic (138933674): (RefSeq) dual specificity mitogen-activated protein kinase kinase 3 [K04432; EC 2.7.12.2]
138934780: mitogen-activated protein kinase p38b isoform X1 [K04441; EC 2.7.11.24]
Atf-2 (138942565): (RefSeq) cyclic AMP-dependent transcription factor ATF-2 isoform X1 [K04450]
138935125: dual oxidase 2-like [K13411; EC 1.6.3.1, 1.11.1.-]
Duox (138938615): (RefSeq) dual oxidase isoform X1 [K13411; EC 1.6.3.1, 1.11.1.-]
Bi (138938058): (RefSeq) optomotor-blind protein isoform X1 [K10176]
Mef2 (138940289): (RefSeq) myocyte-specific enhancer factor 2 isoform X1 [K09260]
Sod2 (138938644): (RefSeq) superoxide dismutase 2 [K04564; EC 1.15.1.1]

Name of this pathway: MAPK signaling pathway - fly - Polyergus mexicanus
KEGG pathway pmec04013
Class: Environmental Information Processing > Signal transduction
